Organism: Prunus avium. Proteins placed by automatic annotation (unreviewed entries).

Other members. Genes: LOC110767682 (A0A6P5TIU7), LOC110768521 (A0A6P5TLG1), LOC110771355 (A0A6P5TW03), LOC110774449 (A0A6P5U5P9)

Pathway: protein sumoylation (protein modification) in Prunus avium.
